Organism: Phyllostachys edulis
Source: MapMan bin assignment (PLAZA 5.0)

Genes assigned to this bin (10):
PH02Gene07555, PH02Gene07556, PH02Gene07558, PH02Gene12695, PH02Gene17241, PH02Gene31245, PH02Gene31246, PH02Gene37560, PH02Gene46700, PH02Gene50882

MapMan bin: Cell wall organisation > lignin > monolignol biosynthesis > caffeoyl-CoA 3-O-methyltransferase (CCoA-OMT)
Identifier: 21.6.1.4
Parent bin: Cell wall organisation > lignin > monolignol biosynthesis
